N(7)-methylguanine-tRNA biosynthesis in Chryseobacterium aquaticum

Class: tRNA modification. Proteins placed by automatic annotation (unreviewed entries).

Member: tRNA (guanine(46)-N(7))-methyltransferase (EC 2.1.1.33). Genes: trmB (AR438_05855, A0A0Q3LSS0)
  guanosine(46) in tRNA + S-adenosyl-L-methionine = N(7)-methylguanosine(46) in tRNA + S-adenosyl-L-homocysteine [RHEA:42708]
